Pathway: aprotinin pharmacodynamics pathway
Species: Chinchilla lanigera
Database: Rat Genome Database Pathway Ontology annotations
Description: The pathway of aprotinin-target interaction and of the biochemical or physiological responses to drug. Aprotinin is a serine protease inhibitor of trypsin, chymotrypsin and others. Genetic variations can cause differences in the response of the organism to the drug.
Identifier: PW:0002223
Parent terms: is a aprotinin drug pathway
Evidence codes: ISO sequence orthology

Genes annotated directly: ISO from SMPDB (20):
Col1a1 F10 F11 F12 F13a1 F13b F2 F3 F5 F7 F8 F9 Fga Fgb Fgg Ggcx Klkb1 Plat Plg Vkorc1
